# Propanoate metabolism - Leishmania panamensis
KEGG pathway lpan00640
Organism: Leishmania panamensis (Eukaryotes > Protists > Euglenozoa > Kinetoplasts)
The steps and any description are KEGG's general ones. This genome's genes are matched to them by orthology.
Only part of this genome's gene assignments is listed here.
Class: Metabolism > Carbohydrate metabolism

Reactions
Propenoyl-CoA <=> 3-Hydroxypropionyl-CoA. 3-Hydroxypropionyl-CoA <=> Propenoyl-CoA + H2O (R03045, EC 4.2.1.17). Catalysed by enoyl-CoA hydratase: LPMP_292330.
3-Hydroxypropionyl-CoA => 3-Hydroxypropanoate. 3-Hydroxypropanoate + CoA <=> 3-Hydroxypropionyl-CoA + H2O (R03158, EC 3.1.2.4). Catalysed by 3-hydroxyisobutyryl-CoA hydrolase: LPMP_323800.
Propanoyl-CoA <=> Propionyladenylate. Propionyladenylate + CoA <=> AMP + Propanoyl-CoA (R00926, EC 6.2.1.1). Catalysed by acetyl-CoA synthetase: LPMP_230580.
Propionyladenylate <=> Propanoate. ATP + Propanoate <=> Diphosphate + Propionyladenylate (R01354, EC 6.2.1.1). Catalysed by acetyl-CoA synthetase: LPMP_230580.
Enzyme N6-(dihydrolipoyl)lysine => Enzyme N6-(lipoyl)lysine. Enzyme N6-(dihydrolipoyl)lysine + NAD+ <=> Enzyme N6-(lipoyl)lysine + NADH + H+ (R07618, EC 1.8.1.4). Catalysed by dihydrolipoyl dehydrogenase: GCVL-1 (LPMP_291840), LPMP_312470, LPMP_312480, GCVL-2 (LPMP_323490).
Succinate <=> Succinyl-CoA. GTP + Succinate + CoA <=> GDP + Orthophosphate + Succinyl-CoA (R00432, EC 6.2.1.4). Catalysed by succinyl-CoA synthetase alpha subunit: LPMP_252220; succinyl-CoA synthetase beta subunit: LPMP_353020.
